Organism: Lotus japonicus
Source: MapMan bin assignment (PLAZA 5.0)

Genes assigned to this bin (1):
- Lj5g0026295

MapMan bin: Cell cycle organisation > mitosis and meiosis > chromosome segregation > centromere assembly and maintenance > chromosome passenger complex (CPC) > kinase component beta-AURORA
Identifier: 13.3.2.2.1.1
Parent bin: Cell cycle organisation > mitosis and meiosis > chromosome segregation > centromere assembly and maintenance > chromosome passenger complex (CPC)
